# Glutathione metabolism - Cricetulus griseus (Chinese hamster)
KEGG pathway cge00480
Organism: Cricetulus griseus (Chinese hamster) (Eukaryotes > Animals > Mammals > Rodents)
Projected from a reference pathway through KEGG orthologs, so not all of it need apply to this organism.
Class: Metabolism > Metabolism of other amino acids

Glutathione biosynthesis, glutamate => glutathione (module M00118, complete in this genome)
1. L-Glutamate => gamma-L-Glutamyl-L-cysteine. ATP + L-Glutamate + L-Cysteine <=> ADP + Orthophosphate + gamma-L-Glutamyl-L-cysteine (R00894, EC 6.3.2.2). Catalysed by glutamate---cysteine ligase catalytic subunit: Gclc (100752019); glutamate---cysteine ligase regulatory subunit: Gclm (100750530).
2. gamma-L-Glutamyl-L-cysteine => Glutathione. ATP + gamma-L-Glutamyl-L-cysteine + Glycine <=> ADP + Orthophosphate + Glutathione (R00497, EC 6.3.2.3). Catalysed by glutathione synthase: Gss (100753200).

Further reactions
  gamma-L-Glutamyl-L-cysteine => L-Cysteine + 5-Oxoproline. gamma-L-Glutamyl-L-cysteine <=> 5-Oxoproline + L-Cysteine (R02743, EC 4.3.2.9). Catalysed by gamma-glutamylcyclotransferase: Ggct (100774679).
  5-Oxoproline => L-Glutamate. ATP + 5-Oxoproline + 2 H2O <=> ADP + Orthophosphate + L-Glutamate (R00251, EC 3.5.2.9). Catalysed by 5-oxoprolinase (ATP-hydrolysing): Oplah (100752451).
  NADPH + Glutathione disulfide => NADP+ + Glutathione. 2 Glutathione + NADP+ <=> Glutathione disulfide + NADPH + H+ (R00115, EC 1.8.1.7). Catalysed by glutathione reductase (NADPH): Gsr (100757970).
  Glutathione => Glutathione disulfide. Hydrogen peroxide + 2 Glutathione <=> Glutathione disulfide + 2 H2O (R00274, EC 1.11.1.9). Catalysed by glutathione peroxidase: Gpx2 (100751356), Gpx7 (100756109), Gpx3 (100764638), Gpx6 (100766519), Gpx5 (100766810), Gpx1 (100771188), Gpx8 (100775000).
  Glutathione => Cys-Gly + L-Glutamate. Glutathione + H2O <=> Cys-Gly + L-Glutamate (R00494, EC 3.4.19.13). Catalysed by gamma-glutamyltranspeptidase / glutathione hydrolase: Ggt7 (100752303), Ggt6 (100758668); gamma-glutamyltranspeptidase / glutathione hydrolase / leukotriene-C4 hydrolase: Ggt1 (100763802), Ggt5 (100764088).
  Cys-Gly => Glycine + L-Cysteine. Cys-Gly + H2O <=> L-Cysteine + Glycine (R00899, EC 3.4.11.1, 3.4.11.2). Catalysed by aminopeptidase N: Anpep (100751632); cytosol aminopeptidase: Lap3 (100768932).
  Glutathione + L-Amino acid => (5-L-Glutamyl)-L-amino acid + Cys-Gly. Glutathione + L-Amino acid <=> Cys-Gly + (5-L-Glutamyl)-L-amino acid (R01262, EC 2.3.2.2). Catalysed by gamma-glutamyltranspeptidase / glutathione hydrolase: Ggt7, Ggt6; gamma-glutamyltranspeptidase / glutathione hydrolase / leukotriene-C4 hydrolase: Ggt1, Ggt5.
  (5-L-Glutamyl)-L-amino acid <=> 5-Oxoproline + L-Amino acid (R03749, EC 4.3.2.9). Catalysed by gamma-glutamylcyclotransferase: Ggct.
  Glutathione => Glutathione disulfide. Insulin + 2 Glutathione <=> Reduced insulin + Glutathione disulfide (R02824, EC 1.8.4.2). Catalysed by protein-disulfide reductase (glutathione): Txndc12 (100753389).
  Glutathione => Glutathione disulfide. Lipid hydroperoxide + 2 Glutathione <=> Lipid + Glutathione disulfide + 2 H2O (R03167, EC 1.11.1.12). Catalysed by phospholipid-hydroperoxide glutathione peroxidase: Gpx4 (100765235).
  RX + Glutathione => R-S-Glutathione. RX + Glutathione <=> Halide + R-S-Glutathione (R03522, EC 2.5.1.18). Catalysed by glutathione S-transferase: Gstm3 (100750357), 100750644, 100750937, 100752137, 100753172, 100753254, 100753467, 100753770, 100753857, 100754357, 100757858, Gsto1 (100758427), 100759107, Mgst3 (100759236), Mgst2 (100764249), 100765453, 100765742, 100766034, 100766772, 100767530, 100767818, 100768110, 100768553, Mgst1 (100774867), 113835189, 113835190; prostaglandin-H2 D-isomerase / glutathione transferase: Hpgds (100768035); glutathione S-transferase kappa 1: Gstk1 (100750404), 100750691; glutathione S-transferase P: Gstp1 (100689311), 100757534; glutathione transferase: Lancl1 (100758445).
  R-S-Glutathione => R-S-Cysteinylglycine + L-Glutamate. R-S-Glutathione + H2O <=> R-S-Cysteinylglycine + L-Glutamate (R03916, EC 2.3.2.2). Catalysed by gamma-glutamyltranspeptidase / glutathione hydrolase: Ggt7, Ggt6; gamma-glutamyltranspeptidase / glutathione hydrolase / leukotriene-C4 hydrolase: Ggt1, Ggt5.
  R-S-Cysteinylglycine => S-Substituted L-cysteine + Glycine. R-S-Cysteinylglycine + H2O <=> S-Substituted L-cysteine + Glycine (R04951, EC 3.4.11.1, 3.4.11.2). Catalysed by aminopeptidase N: Anpep; cytosol aminopeptidase: Lap3.
  S-Substituted L-cysteine + Acetyl-CoA => S-Substituted N-acetyl-L-cysteine. Acetyl-CoA + S-Substituted L-cysteine <=> CoA + S-Substituted N-acetyl-L-cysteine (R04950, EC 2.3.1.80). Catalysed by N-acetyltransferase 8: 100767690, 100767982, 100771416, 100771708, 113837001, 113837005, 113837015, 113837953.
  Glutathione => Glutathione disulfide. Protein dithiol + Glutathione disulfide <=> Protein disulfide + 2 Glutathione (R03915, EC 1.8.4.2). Catalysed by protein-disulfide reductase (glutathione): Txndc12.
  Glutathione <=> Cys-Gly + 5-Oxoproline (R11861, EC 4.3.2.7). Catalysed by glutathione-specific gamma-glutamylcyclotransferase: Chac1 (100762174), Chac2 (100768240).
  Glutathione => Glutathione disulfide. 2 Glutathione + ROOH <=> Glutathione disulfide + H2O + ROH (R12578, EC 1.11.1.27). Catalysed by peroxiredoxin 6: Prdx6 (100754867).
  Spermidine => Spermine. S-Adenosylmethioninamine + Spermidine <=> 5'-Methylthioadenosine + Spermine (R02869, EC 2.5.1.22). Catalysed by spermine synthase: Sms (100753198), 100765797, 100769528, 100769680.
  Tryparedoxin => Tryparedoxin disulfide. 2'-Deoxyribonucleoside diphosphate + Tryparedoxin disulfide + H2O <=> Ribonucleoside diphosphate + Tryparedoxin (R08363, EC 1.17.4.1). Catalysed by ribonucleoside-diphosphate reductase subunit M1: Rrm1 (100761591); ribonucleoside-diphosphate reductase subunit M2: Rrm2 (100752542), Rrm2b (100768429).
  Trypanothione => Trypanothione disulfide. 2'-Deoxyribonucleoside diphosphate + Trypanothione disulfide + H2O <=> Ribonucleoside diphosphate + Trypanothione (R08364, EC 1.17.4.1). Catalysed by ribonucleoside-diphosphate reductase subunit M1: Rrm1; ribonucleoside-diphosphate reductase subunit M2: Rrm2, Rrm2b.
  NADP+ => NADPH. Isocitrate + NADP+ <=> 2-Oxoglutarate + CO2 + NADPH + H+ (R00267, EC 1.1.1.42). Catalysed by isocitrate dehydrogenase: Idh1 (100758958), 100761102, Idh2 (103158535).
  NADP+ => NADPH. 6-Phospho-D-gluconate + NADP+ <=> D-Ribulose 5-phosphate + CO2 + NADPH + H+ (R01528, EC 1.1.1.44). Catalysed by 6-phosphogluconate dehydrogenase: Pgd (100765199).
  NADP+ => NADPH. beta-D-Glucose 6-phosphate + NADP+ <=> D-Glucono-1,5-lactone 6-phosphate + NADPH + H+ (R02736, EC 1.1.1.363, 1.1.1.49). Catalysed by glucose-6-phosphate 1-dehydrogenase: G6pd (100689469).
  L-Ornithine => Putrescine. L-Ornithine <=> Putrescine + CO2 (R00670, EC 4.1.1.17). Catalysed by ornithine decarboxylase: Odc1 (100751960), 100760559.
  Putrescine => Spermidine. S-Adenosylmethioninamine + Putrescine <=> 5'-Methylthioadenosine + Spermidine (R01920, EC 2.5.1.16). Catalysed by spermidine synthase: Srm (100756588).
  Cadaverine => Aminopropylcadaverine. S-Adenosylmethioninamine + Cadaverine <=> 5'-Methylthioadenosine + Aminopropylcadaverine (R08359, EC 2.5.1.16). Catalysed by spermidine synthase: Srm.

Modules complete in this genome
  Glutathione biosynthesis, glutamate => glutathione (M00118)
